# Slc30a2
Organism: Rattus norvegicus (translated from human by orthology)
Identifier: B4F7D8

Regulation collected from pathway and interaction resources:
1. A6HJ62 induces transcription of Slc30a2 [ExTRI, NTNU.Curated; PMID 19494234, 20133611]
2. Nr3c1 induces transcription of Slc30a2 [ExTRI, NTNU.Curated; PMID 20133611]
3. Binding partners, no direction known: A6HHI8 [HuRI, IntAct; PMID 25416956, 31515488, 32296183]; Kash5 [HINT, HuRI, IntAct; PMID 25910212, 25416956, 32296183]; Lta [HINT, HuRI; PMID 25910212]; Ms4a13 [HuRI, IntAct; PMID 32296183]; Slc30a3 [HINT, IntAct; PMID 25657003, 26728129]; Tnfrsf12a [HuRI, IntAct; PMID 25416956, 31515488, 32296183]